Organism: Mus musculus (translated from human by orthology)

Regulation collected from pathway and interaction resources:
- Phosphorylation at Ser211 by Cdk2 [HPRD, PhosphoSite, SIGNOR, phosphoELM; PMID 17040896]; Cdk1 [HPRD, PhosphoSite, phosphoELM]
- Phosphorylation at Ser919 by Cdk2 [HPRD, PhosphoSite]; Cdk1 [HPRD, PhosphoSite]

Target: Lig3
Identifier: P97386
Protein name: DNA ligase 3